Vitamins and Cofactor Biosynthesis in Hydrogenovibrio marinus DSM 11271
Subsystem of EMBL GEMs Hydrogenovibrio marinus DSM 11271, a genome-scale metabolic model of Hydrogenovibrio marinus DSM 11271. It holds 4 reactions and 2 genes.
The model file names no subsystems; reactions are grouped by the subsystem or pathway that their identifiers have in BiGG, VMH, KEGG or MetaCyc, so a group may be only a fragment of its pathway.

reaction | equation | compartment | EC | gene rule | PMID
Hydroxymethylpyrimidine kinase (CTP) | 4-Amino-5-hydroxymethyl-2-methylpyrimidine + CTP => 4-Amino-2-methyl-5-phosphomethylpyrimidine + CDP + H+ | cytosol | - | WP_081822729.1 | -
Hydroxymethylpyrimidine kinase (UTP) | 4-Amino-5-hydroxymethyl-2-methylpyrimidine + UTP => 4-Amino-2-methyl-5-phosphomethylpyrimidine + H+ + UDP | cytosol | - | WP_081822729.1 | -
Hydroxymethylpyrimidine kinase (GTP) | 4-Amino-5-hydroxymethyl-2-methylpyrimidine + GTP => 4-Amino-2-methyl-5-phosphomethylpyrimidine + GDP + H+ | cytosol | - | WP_081822729.1 | -
Phosphopantothenate-cysteine ligase | D-4'-Phosphopantothenate + CTP + L-Cysteine => N-((R)-4-Phosphopantothenoyl)-L-cysteine + CDP + H+ + Phosphate | cytosol | 6.3.2.5 | WP_029912336.1 | -

Genes: WP_081822729.1, WP_029912336.1